Organism: Cryobacterium cryoconiti. Proteins placed by automatic annotation (unreviewed entries).

Sub-pathway: XMP from IMP
Step 1 of 1: IMP dehydrogenase (EC 1.1.1.205). Genes: guaB (E3T49_04445, A0A4Y8JXU8)
  IMP + NAD(+) + H2O = XMP + NADH + H(+) [RHEA:11708]

Pathway: XMP biosynthesis via de novo pathway (purine metabolism) in Cryobacterium cryoconiti.
